Organism: Bradyrhizobium pachyrhizi. Proteins placed by automatic annotation (unreviewed entries).

Sub-pathway: L-tryptophan from chorismate
Step 1 of 5: anthranilate synthase (EC 4.1.3.27). Genes: GPL21_00875 (A0A844SDN2)
  chorismate + L-glutamine = anthranilate + pyruvate + L-glutamate + H(+) [RHEA:21732]
Step 2 of 5: anthranilate phosphoribosyltransferase (EC 2.4.2.18). Genes: trpD (GPL21_04120, A0A844SMM8), trpD (GPL21_32485, A0A844T133)
  N-(5-phospho-beta-D-ribosyl)anthranilate + diphosphate = 5-phospho-alpha-D-ribose 1-diphosphate + anthranilate [RHEA:11768]
Step 3 of 5: phosphoribosylanthranilate isomerase (EC 5.3.1.24). Genes: trpF (GPL21_09450, A0A844SSE1)
  N-(5-phospho-beta-D-ribosyl)anthranilate = 1-(2-carboxyphenylamino)-1-deoxy-D-ribulose 5-phosphate [RHEA:21540]
Step 4 of 5: indole-3-glycerol-phosphate synthase (EC 4.1.1.48). Genes: trpC (GPL21_04115, A0A844SPC1)
  1-(2-carboxyphenylamino)-1-deoxy-D-ribulose 5-phosphate + H(+) = (1S,2R)-1-C-(indol-3-yl)glycerol 3-phosphate + CO2 + H2O [RHEA:23476]
Step 5 of 5: tryptophan synthase (EC 4.2.1.20). Genes: trpA (GPL21_09440, A0A844SE88), trpB (GPL21_09445, A0A844SMP9)
  (1S,2R)-1-C-(indol-3-yl)glycerol 3-phosphate + L-serine = D-glyceraldehyde 3-phosphate + L-tryptophan + H2O [RHEA:10532]

Pathway: L-tryptophan biosynthesis (amino-acid biosynthesis) in Bradyrhizobium pachyrhizi.
